# RNA biosynthesis > RNA polymerase II-dependent transcription > transcription initiation > TFIIh basal transcription factor complex > CAK kinase module

Organism: Chara braunii
Source: MapMan bin assignment (PLAZA 5.0)

RNA biosynthesis > RNA polymerase II-dependent transcription > transcription initiation > TFIIh basal transcription factor complex > CAK kinase module > cyclin component (1):
CBR_g29551

RNA biosynthesis > RNA polymerase II-dependent transcription > transcription initiation > TFIIh basal transcription factor complex > CAK kinase module > cyclin-dependent kinase component (2):
CBR_g37868 CBR_g663

RNA biosynthesis > RNA polymerase II-dependent transcription > transcription initiation > TFIIh basal transcription factor complex > CAK kinase module > scaffolding component TFB3 (2):
CBR_g45648, CBR_g3032

Identifier: 15.3.3.5.2
Parent bin: RNA biosynthesis > RNA polymerase II-dependent transcription > transcription initiation > TFIIh basal transcription factor complex
Child terms with annotated genes: RNA biosynthesis > RNA polymerase II-dependent transcription > transcription initiation > TFIIh basal transcription factor complex > CAK kinase module > cyclin component (1); RNA biosynthesis > RNA polymerase II-dependent transcription > transcription initiation > TFIIh basal transcription factor complex > CAK kinase module > cyclin-dependent kinase component (2); RNA biosynthesis > RNA polymerase II-dependent transcription > transcription initiation > TFIIh basal transcription factor complex > CAK kinase module > scaffolding component TFB3 (2)
